MapMan bin: Photosynthesis > photophosphorylation > photosystem II > photosynthetic acclimation > non-photochemical quenching (NPQ) > qE/qZ-type quenching > xanthophyll cycle
Species: Coffea canephora
Database: MapMan bin assignment (PLAZA 5.0)
Identifier: 1.1.1.5.3.1.2
Parent bin: Photosynthesis > photophosphorylation > photosystem II > photosynthetic acclimation > non-photochemical quenching (NPQ) > qE/qZ-type quenching
Child terms with annotated genes: Photosynthesis > photophosphorylation > photosystem II > photosynthetic acclimation > non-photochemical quenching (NPQ) > qE/qZ-type quenching > xanthophyll cycle > violaxanthin de-epoxidase (VDE) (1); Photosynthesis > photophosphorylation > photosystem II > photosynthetic acclimation > non-photochemical quenching (NPQ) > qE/qZ-type quenching > xanthophyll cycle > zeaxanthin epoxidase (ZEP) (1)

Photosynthesis > photophosphorylation > photosystem II > photosynthetic acclimation > non-photochemical quenching (NPQ) > qE/qZ-type quenching > xanthophyll cycle > violaxanthin de-epoxidase (VDE) (1):
Cc09_g03200

Photosynthesis > photophosphorylation > photosystem II > photosynthetic acclimation > non-photochemical quenching (NPQ) > qE/qZ-type quenching > xanthophyll cycle > zeaxanthin epoxidase (ZEP) (1):
- Cc07_g06010
